Phosphatidylethanolamine biosynthesis in Dyadobacter flavalbus

Class: Phospholipid metabolism. Proteins placed by automatic annotation (unreviewed entries).

Sub-pathway: phosphatidylethanolamine from CDP-diacylglycerol
Step 2 of 2: phosphatidylserine decarboxylase (EC 4.1.1.65). Genes: psd (FEM33_11680, A0A5M8QXZ5)
  a 1,2-diacyl-sn-glycero-3-phospho-L-serine + H(+) = a 1,2-diacyl-sn-glycero-3-phosphoethanolamine + CO2 [RHEA:20828]
